Threonine and Lysine Metabolism in Aeromicrobium marinum DSM 15272
Subsystem of EMBL GEMs Aeromicrobium marinum DSM 15272, a genome-scale metabolic model of Aeromicrobium marinum DSM 15272. It holds 12 reactions and 15 genes.
The model file names no subsystems; reactions are grouped by the subsystem or pathway that their identifiers have in BiGG, VMH, KEGG or MetaCyc, so a group may be only a fragment of its pathway.

- L-Aspartate + ATP <-> 4-Phospho-L-aspartate + ADP in the cytosol. Aspartate kinase (EC 2.7.2.4), encoded by WP_007078991.1.
- L-Aspartate 4-semialdehyde + NADP+ + Phosphate <-> 4-Phospho-L-aspartate + H+ + NADPH in the cytosol. Aspartate-semialdehyde dehydrogenase (EC 1.2.1.11), encoded by WP_007078990.1.
- L-Homoserine + NADP+ <-> L-Aspartate 4-semialdehyde + H+ + NADPH in the cytosol. Homoserine dehydrogenase (NADPH) (EC 1.1.1.3), encoded by WP_007077294.1.
- L-Aspartate 4-semialdehyde + Pyruvate -> 2,3-Dihydrodipicolinate + H+ + 2 H2O in the cytosol. Dihydrodipicolinate synthase, encoded by WP_007077510.1.
- 2,3-Dihydrodipicolinate + H+ + NADPH -> NADP+ + 2,3,4,5-Tetrahydrodipicolinate in the cytosol. Dihydrodipicolinate reductase (NADPH) (EC 1.3.1.26), encoded by WP_007077504.1 or WP_007078783.1.
- H2O + Succinyl-CoA + 2,3,4,5-Tetrahydrodipicolinate -> CoA + N-Succinyl-2-L-amino-6-oxoheptanedioate in the cytosol. Tetrahydrodipicolinate succinylase (EC 2.3.1.117), encoded by WP_007078388.1.
- 2-Oxoglutarate + N-Succinyl-LL-2,6-diaminoheptanedioate <-> L-Glutamate + N-Succinyl-2-L-amino-6-oxoheptanedioate in the cytosol. Succinyldiaminopimelate transaminase (EC 2.6.1.17), encoded by WP_007079464.1.
- ATP + L-Homoserine -> ADP + H+ + O-Phospho-L-homoserine in the cytosol. Homoserine kinase (EC 2.7.1.39), encoded by WP_007077296.1.
- H2O + O-Phospho-L-homoserine -> Phosphate + L-Threonine in the cytosol. Threonine synthase (EC 4.2.3.1), encoded by WP_007076808.1 or WP_007077295.1.
- H2O + N-Succinyl-LL-2,6-diaminoheptanedioate -> LL-2,6-Diaminoheptanedioate + Succinate in the cytosol. Succinyl-diaminopimelate desuccinylase (EC 3.5.1.18), encoded by WP_007079380.1 or WP_040320024.1.
- LL-2,6-Diaminoheptanedioate <-> Meso-2,6-Diaminoheptanedioate in the cytosol. Diaminopimelate epimerase (EC 5.1.1.7), encoded by WP_007077540.1.
- Meso-2,6-Diaminoheptanedioate + H+ -> CO2 + L-Lysine in the cytosol. Diaminopimelate decarboxylase (EC 4.1.1.20), encoded by WP_007077287.1.